Chromatin organisation > DNA methylation > ROS1-mediated DNA demethylation
Physcomitrium patens, MapMan bin assignment (MapMan store resource 542)

Identifier: 12.5.3
Parent bin: Chromatin organisation > DNA methylation
Child terms with annotated genes: Chromatin organisation > DNA methylation > ROS1-mediated DNA demethylation > methylcytosine-specific DNA glycosylase (ROS1) (3); Chromatin organisation > DNA methylation > ROS1-mediated DNA demethylation > ROS1-recruitment complex (2); Chromatin organisation > DNA methylation > ROS1-mediated DNA demethylation > regulatory factor (MEM1) (1)

Chromatin organisation > DNA methylation > ROS1-mediated DNA demethylation > methylcytosine-specific DNA glycosylase (ROS1) (3):
- pp3c2_260v3.1
- pp3c4_2820v3.1
- pp3c6_18380v3.1

Chromatin organisation > DNA methylation > ROS1-mediated DNA demethylation > ROS1-recruitment complex (2):
- pp3c18_5240v3.1
- pp3c2_30140v3.1

Chromatin organisation > DNA methylation > ROS1-mediated DNA demethylation > regulatory factor (MEM1) (1):
- pp3c7_5540v3.1
